phaeogem Schizocladia ischiensis: nicotine degradation I (pyridine pathway)
Organism: Schizocladia ischiensis
3 reactions and 10 genes.

1. 2-Oxoglutaramate amidohydrolase (RXN-13072)
   2-oxoglutaramate + H2O → 2-oxoglutarate + ammonium  (cytosol)
   Genes: (S_ischiensis_contig1_216_1) or (S_ischiensis_contig15_3778_1) or (S_ischiensis_contig7_18019_1) or (S_ischiensis_contig27_8372_1) or (S_ischiensis_contig27_8373_1) or (S_ischiensis_contig7_18019_1 and S_ischiensis_contig7_18018_1) or (S_ischiensis_contig27_8371_1) or (S_ischiensis_contig27_8371_1 and S_ischiensis_contig27_8373_1)

2. 4-Aminobutanoate:2-oxoglutarate aminotransferase (GABATRANSAM-RXN)
   2-oxoglutarate + 4-aminobutanoate ⇌ succinate semialdehyde + L-glutamate  (cytosol)
   Genes: S_ischiensis_contig22_6813_1

3. Succinate-semialdehyde:NADP+ oxidoreductase (SUCCSEMIALDDEHYDROG-RXN)
   succinate semialdehyde + NADP+ + H2O → succinate + NADPH + 2 H+  (cytosol)
   Genes: (S_ischiensis_contig85_20153_1) or (S_ischiensis_contig59_16069_1)